Pathway: Fructose and mannose metabolism - Candidatus Arthromitus sp. SFB-rat-Yit
KEGG pathway asb00051
Organism: Candidatus Arthromitus sp. SFB-rat-Yit (Prokaryotes > Bacteria > Clostridia > Neoarthromitus)
The steps and any description are KEGG's general ones. This genome's genes are matched to them by orthology.
Class: Metabolism > Carbohydrate metabolism

## GDP-Man biosynthesis, Fru-6P => GDP-Man (module M01000, partly present)
1. D-Fructose 6-phosphate <=> D-Mannose 6-phosphate. D-Mannose 6-phosphate <=> D-Fructose 6-phosphate (R00772, EC 5.3.1.8). Catalysed by mannose-6-phosphate isomerase: manA (RATSFB_0204).
2. D-Mannose 6-phosphate <=> D-Mannose 1-phosphate. Reaction R01818. No gene is listed for this step.
3. D-Mannose 1-phosphate => GDP-mannose. GTP + D-Mannose 1-phosphate <=> Diphosphate + GDP-mannose (R00885, EC 2.7.7.13). Catalysed by mannose-1-phosphate guanylyltransferase: RATSFB_0055, manC (RATSFB_0257).

## Further reactions
D-Fructose 6-phosphate => D-Fructose 1,6-bisphosphate. ATP + D-Fructose 6-phosphate <=> ADP + D-Fructose 1,6-bisphosphate (R00756, EC 2.7.1.11). Catalysed by 6-phosphofructokinase 1: pfkA2 (RATSFB_0084); ATP-dependent phosphofructokinase / diphosphate-dependent phosphofructokinase: RATSFB_1064.
D-Fructose 6-phosphate <=> D-Fructose 1,6-bisphosphate. Diphosphate + D-Fructose 6-phosphate <=> Orthophosphate + D-Fructose 1,6-bisphosphate (R00764, EC 2.7.1.90). Catalysed by ATP-dependent phosphofructokinase / diphosphate-dependent phosphofructokinase: RATSFB_1064.
D-Fructose 1,6-bisphosphate <=> D-Glyceraldehyde 3-phosphate. D-Fructose 1,6-bisphosphate <=> Glycerone phosphate + D-Glyceraldehyde 3-phosphate (R01068, EC 4.1.2.13). Catalysed by fructose-bisphosphate aldolase, class II: fbaA (RATSFB_1142).
D-Glyceraldehyde 3-phosphate <=> Glycerone phosphate (R01015, EC 5.3.1.1). Catalysed by triosephosphate isomerase (TIM): tpiA (RATSFB_0132).
D-Fructose 1-phosphate <=> Glycerone phosphate + D-Glyceraldehyde (R02568, EC 4.1.2.13). Catalysed by fructose-bisphosphate aldolase, class II: fbaA.
D-Fructose 1-phosphate => D-Fructose 1,6-bisphosphate. ATP + D-Fructose 1-phosphate <=> ADP + D-Fructose 1,6-bisphosphate (R13203, EC 2.7.1.56). Catalysed by 1-phosphofructokinase: RATSFB_0547.
D-Fructose => D-Fructose 1-phosphate. Protein N(pi)-phospho-L-histidine + D-Fructose <=> Protein histidine + D-Fructose 1-phosphate (R03232, EC 2.7.1.202). Catalysed by fructose PTS system EIIBC or EIIC component: RATSFB_0546.
D-Mannose => D-Mannose 6-phosphate. Protein N(pi)-phospho-L-histidine + D-Mannose <=> Protein histidine + D-Mannose 6-phosphate (R02630, EC 2.7.1.191). Catalysed by mannose PTS system EIIAB component: RATSFB_0275; mannose PTS system EIIC component: RATSFB_0276; mannose PTS system EIID component: manZ (RATSFB_0277).
L-Rhamnulose => L-Rhamnulose 1-phosphate. ATP + L-Rhamnulose <=> ADP + L-Rhamnulose 1-phosphate (R03014, EC 2.7.1.5). Catalysed by rhamnulokinase: rhaB (RATSFB_0367).
D-Allose 6-phosphate <=> D-Allulose 6-phosphate (R09030, EC 5.3.1.6). Catalysed by ribose 5-phosphate isomerase B: rpiB (RATSFB_0492).
D-Mannitol 1-phosphate <=> D-Fructose 6-phosphate. D-Mannitol 1-phosphate + NAD+ <=> D-Fructose 6-phosphate + NADH + H+ (R00758, EC 1.1.1.17). Catalysed by mannitol-1-phosphate 5-dehydrogenase: mtlD (RATSFB_0151).
Mannitol => D-Mannitol 1-phosphate. Protein N(pi)-phospho-L-histidine + Mannitol <=> Protein histidine + D-Mannitol 1-phosphate (R02704, EC 2.7.1.197). Catalysed by mannitol PTS system EIICBA or EIICB component: RATSFB_0149.
